Molybdopterin biosynthesis in Catellatospora chokoriensis

Class: Cofactor biosynthesis. Proteins placed by automatic annotation (unreviewed entries).

Member: molybdopterin molybdotransferase (EC 2.10.1.1). Genes: Cch02nite_21300 (A0A8J3JPF4), moeA (Cch02nite_24790, A0A8J3NQL2)
  adenylyl-molybdopterin + molybdate = Mo-molybdopterin + AMP + H(+) [RHEA:35047]
Member: GTP 3',8-cyclase (EC 4.1.99.22). Genes: moaA (Cch02nite_21480, A0A8J3K5A3)
  GTP + AH2 + S-adenosyl-L-methionine = (8S)-3',8-cyclo-7,8-dihydroguanosine 5'-triphosphate + 5'-deoxyadenosine + L-methionine + A + H(+) [RHEA:49576]
Member: cyclic pyranopterin monophosphate synthase (EC 4.6.1.17). Genes: moaCB (Cch02nite_21290, A0A8J3NS05)
  (8S)-3',8-cyclo-7,8-dihydroguanosine 5'-triphosphate = cyclic pyranopterin phosphate + diphosphate [RHEA:49580]
